Protoheme biosynthesis in Psychrobacter aquaticus CMS 56

Class: Porphyrin-containing compound metabolism. Proteins placed by automatic annotation (unreviewed entries).

Sub-pathway: protoheme from protoporphyrin-IX
Step 1 of 1: protoporphyrin ferrochelatase (EC 4.98.1.1); coproporphyrin ferrochelatase (EC 4.99.1.9). Genes: hemH (M917_1620, U4TA49)
  heme b + 2 H(+) = protoporphyrin IX + Fe(2+) [RHEA:22584]
  Fe-coproporphyrin III + 2 H(+) = coproporphyrin III + Fe(2+) [RHEA:49572]
